maker-scaffold00176-snap-gene-1.27 targets (part 1 of 2)
Castanea mollissima, PlantRegMap

Genes with the motif in their promoter (2650):
g58071, augustus_masked-scaffold00184-abinit-gene-0.3, g68784, g10267, maker-scaffold00432-snap-gene-0.35, g19447, g52430, g43644, g57889, g5271, g68302, g23206, g74204, g12288, maker-scaffold02838-snap-gene-0.17, g28879, g59830, g9131, g28055, g32026, g44414, g2497, g48046, g2377, maker-scaffold01747-snap-gene-0.37,
g71728, g69139, g45820, g5350, g424, g63659, augustus_masked-scaffold09332-abinit-gene-0.7, g63235, g48759, maker-scaffold00734-snap-gene-0.32, g33460, g13525, augustus_masked-scaffold06204-abinit-gene-0.4, g37686, g73042, augustus_masked-scaffold05946-abinit-gene-0.0, g2679, g61755, g70675, g3168, g47160, g76133, g51658, g9637, g73415,
g59177, maker-scaffold12646-snap-gene-0.13, maker-scaffold01199-snap-gene-0.29, g21706, maker-scaffold05420-augustus-gene-0.11, g22315, g79591, g58634, g28285, g42067, augustus_masked-scaffold15047-abinit-gene-0.1, g14967, g18854, g56289, g72557, maker-scaffold18687-augustus-gene-0.2, g39798, g60589, g7326, g14067, g73885, maker-scaffold04019-augustus-gene-0.16, g21014, maker-scaffold03366-augustus-gene-0.13, g33358,
maker-scaffold03432-snap-gene-0.31, g61157, g21077, g72080, g9626, g66048, maker-scaffold00574-augustus-gene-0.29, g77508, g70758, g37218, g45658, g62072, g70235, augustus_masked-scaffold00619-abinit-gene-0.6, g27444, g11120, g28207, g55507, g41195, g60995, g55143, g16641, maker-scaffold03931-snap-gene-0.16, g49549, g55681,
g70262, g79540, g49397, g5048, augustus_masked-scaffold04368-abinit-gene-0.3, g76221, g26619, g5451, g26363, g24710, g25911, g7648, g66790, g7692, g24951, snap_masked-scaffold00358-abinit-gene-0.26, g58286, g63279, g69966, g49134, g65106, g67119, g49881, g73090, g71705,
g994, maker-scaffold01737-snap-gene-0.35, g33283, maker-scaffold01898-augustus-gene-0.25, augustus_masked-scaffold00284-abinit-gene-1.3, g45888, maker-scaffold04638-snap-gene-0.14, g48474, g22044, g21378, g62378, g64503, g16112, g2530, g16659, g75407, g10093, maker-scaffold00469-augustus-gene-0.33, maker-scaffold37779-augustus-gene-0.2, g58866, g59283, g19270, maker-scaffold09297-snap-gene-0.7, g57668, g6662,
g62455, g73029, g39488, g73257, g65264, g35834, g64966, g57687, g6173, augustus_masked-scaffold02044-abinit-gene-0.9, g75275, g61172, maker-scaffold05121-augustus-gene-0.15, snap_masked-scaffold11503-abinit-gene-0.4, g39917, g41023, maker-scaffold25291-snap-gene-0.2, g61140, g55454, g34529, g42341, g36496, maker-scaffold00204-snap-gene-0.35, augustus_masked-scaffold00193-abinit-gene-0.12, maker-scaffold12637-snap-gene-0.11,
g5256, g72561, g68174, maker-scaffold03129-augustus-gene-0.14, augustus_masked-scaffold33771-abinit-gene-0.0, g46502, snap_masked-scaffold00634-abinit-gene-0.35, g65022, g78734, g69062, g43802, g5928, g16390, g19128, g39838, g4206, g62130, maker-scaffold02611-snap-gene-0.24, g68805, g69093, maker-scaffold02713-augustus-gene-0.23, g37199, maker-scaffold01008-snap-gene-0.53, g1210, g23498,
maker-scaffold32140-augustus-gene-0.0, g3436, g35583, g65656, g12812, g33187, g45978, g49330, g51372, g80070, g40309, g55458, g37229, maker-scaffold02837-augustus-gene-0.27, snap_masked-scaffold34113-abinit-gene-0.1, g68852, g67135, g6343, g30837, g6772, g8765, g27795, g71156, g7187, g3378,
maker-scaffold00690-snap-gene-0.49, g52790, g35879, g44200, g1150, g73306, g61486, g27195, g13555, g69927, g41614, g13645, g8645, g26990, g60345, g72644, g10496, g75467, g25136, g15726, g15891, g21263, g29917, g57724, g19821,
g68960, augustus_masked-scaffold04097-abinit-gene-0.4, g6619, g62578, augustus_masked-scaffold12920-abinit-gene-0.0, maker-scaffold10241-snap-gene-0.15, maker-scaffold01485-augustus-gene-0.31, maker-scaffold05264-snap-gene-0.17, g59333, g15026, maker-scaffold01787-snap-gene-0.22, g8638, maker-scaffold13653-snap-gene-0.6, g62835, maker-scaffold00149-augustus-gene-1.32, g69954, g14094, augustus_masked-scaffold08816-abinit-gene-0.0, g29047, g57433, g79638, g59501, g17715, g47270, g73163,
g62458, maker-scaffold15138-augustus-gene-0.3, g50539, g29457, g39257, g67952, maker-scaffold03477-snap-gene-0.15, g73899, g14786, g74313, g79641, augustus_masked-scaffold21700-abinit-gene-0.0, g47942, g64193, maker-scaffold00303-augustus-gene-0.45, g21039, maker-scaffold11642-snap-gene-0.7, g37089, maker-scaffold01223-snap-gene-0.30, g54108, maker-scaffold08240-augustus-gene-0.10, g46007, g22006, augustus_masked-scaffold06760-abinit-gene-0.0, g55863,
g16341, g2457, maker-scaffold06327-augustus-gene-0.9, g65682, g25669, g42210, g68837, g56263, maker-scaffold09082-augustus-gene-0.12, maker-scaffold00455-augustus-gene-0.43, g46887, g6338, g76390, g3781, g45711, g33479, g73071, g4528, g65174, g47403, snap_masked-scaffold00801-abinit-gene-0.35, g69208, snap_masked-scaffold08921-abinit-gene-0.5, g29096, g80205,
g53244, g65871, augustus_masked-scaffold00295-abinit-gene-0.8, g2365, g17124, g62485, g57455, g27830, g8103, maker-scaffold01647-snap-gene-0.20, g35545, maker-scaffold01350-snap-gene-0.30, maker-scaffold00033-snap-gene-1.40, g27287, g78831, g42489, g65914, maker-scaffold15076-augustus-gene-0.6, g68367, maker-scaffold05048-snap-gene-0.11, g36586, g32169, g36703, g27837, g60560,
g65911, g23497, snap_masked-scaffold00942-abinit-gene-0.13, g57498, g33339, g59025, maker-scaffold05115-snap-gene-0.28, g27701, g39828, maker-scaffold00298-augustus-gene-1.16, g11725, g5855, g4087, g65917, maker-scaffold03721-snap-gene-0.34, g73596, g69992, g79574, g33601, g46723, g72193, g33892, g43552, g6119, g14108,
augustus_masked-scaffold01768-abinit-gene-0.5, g75595, g67847, g23355, maker-scaffold07794-snap-gene-0.11, maker-scaffold00057-augustus-gene-1.52, g58877, g72276, g65612, g29370, g49290, g31295, g27517, g68526, g73123, maker-scaffold13879-snap-gene-0.5, snap_masked-scaffold17185-abinit-gene-0.2, g58596, g58633, g46899, g73207, maker-scaffold03012-snap-gene-0.27, snap_masked-scaffold10828-abinit-gene-0.7, maker-scaffold00017-snap-gene-1.69, g68139,
maker-scaffold00186-augustus-gene-0.36, g23482, g14788, g15058, g56323, g79696, g20772, g27907, g69653, g24351, g25609, g41105, g57984, g59792, g67791, g49626, g70946, maker-scaffold17354-augustus-gene-0.3, g9130, g66549, maker-scaffold10708-augustus-gene-0.13, g42733, maker-scaffold29224-snap-gene-0.1, g48754, g16849,
augustus_masked-scaffold02054-abinit-gene-0.9, augustus_masked-scaffold24338-abinit-gene-0.0, g8056, g45944, maker-scaffold00931-snap-gene-0.43, g8261, g17018, g27666, g34304, g57258, g24589, g55723, g53709, g49617, g66569, g37404, g6861, g26060, g63001, g74893, g64346, g70529, g6847, g407, g78301,
g44717, g71427, g51689, g53857, snap_masked-scaffold16246-abinit-gene-0.3, maker-scaffold06568-snap-gene-0.14, g49065, g47765, g75170, maker-scaffold01881-snap-gene-0.31, g9694, maker-scaffold00268-snap-gene-0.41, augustus_masked-scaffold00927-abinit-gene-0.6, g70205, g12281, augustus_masked-scaffold03753-abinit-gene-0.9, augustus_masked-scaffold03481-abinit-gene-0.0, g36559, g42112, maker-scaffold12765-augustus-gene-0.11, g69036, g44308, g13043, g45887, g10202,
g42613, g61493, g66136, g50684, g26615, g65479, g69660, g71417, maker-scaffold02511-augustus-gene-0.12, g51986, maker-scaffold03304-snap-gene-0.33, g41782, g1703, g15591, maker-scaffold00522-snap-gene-0.41, g27034, augustus_masked-scaffold03781-abinit-gene-0.7, g61626, g4146, g71218, g6696, g32875, g30167, maker-scaffold04816-augustus-gene-0.21, maker-scaffold04084-augustus-gene-0.17,
maker-scaffold00325-snap-gene-0.42, g71372, maker-scaffold01767-snap-gene-0.30, g17708, g58423, g43541, snap_masked-scaffold10029-abinit-gene-0.10, maker-scaffold06542-snap-gene-0.9, augustus_masked-scaffold03363-abinit-gene-0.4, g20964, maker-scaffold07420-snap-gene-0.9, g74984, g46749, g36698, g39874, g65674, g16779, g5503, g23769, maker-scaffold00217-augustus-gene-1.22, g16467, g30462, g15678, augustus_masked-scaffold06244-abinit-gene-0.1, g34364,
g1465, g32930, g77771, g63521, g36695, g60866, g26652, g74213, g3522, g6082, g25729, g63141, g31418, g39132, g61983, g56254, g4656, g1136, g38699, g2583, g47818, g74726, g77421, snap_masked-scaffold07897-abinit-gene-0.6, g30807,
g61478, g26626, g66200, g1045, maker-scaffold04815-augustus-gene-0.12, g32366, g55095, g49749, g57649, g45689, maker-scaffold08092-snap-gene-0.19, g67261, maker-scaffold00112-augustus-gene-0.20, g67901, g13018, g28981, g64172, g37066, augustus_masked-scaffold09768-abinit-gene-0.0, maker-scaffold03730-snap-gene-0.15, g21416, g40609, g56456, g17743, g71756,
augustus_masked-scaffold02015-abinit-gene-0.4, g76365, maker-scaffold03096-snap-gene-0.17, g48904, g13005, g70177, g59135, augustus_masked-scaffold00275-abinit-gene-1.2, g18451, maker-scaffold01033-augustus-gene-0.26, g68986, g29597, g14414, g2, g76893, g78790, g69938, g64417, g27224, g73943, g28418, g109, maker-scaffold00866-snap-gene-0.55, g70419, g34528,
g62900, g77996, g52874, maker-scaffold11381-augustus-gene-0.10, g66316, g27003, maker-scaffold00110-augustus-gene-1.43, g63766, g71789, g37292, g53165, g75642, g61414, maker-scaffold05186-snap-gene-0.19, maker-scaffold07940-snap-gene-0.11, g44571, g35554, g11488, augustus_masked-scaffold03244-abinit-gene-0.3, g33314, g71130, g34720, g69502, g34440, g939,
augustus_masked-scaffold08702-abinit-gene-0.2, maker-scaffold00273-augustus-gene-0.19, g53307, g20814, g58010, g11563, g15493, g824, g30403, g69498, g72844, augustus_masked-scaffold40588-abinit-gene-0.0, g8153, maker-scaffold16194-snap-gene-0.4, g73988, g46026, g44171, g66961, g2676, g29919, maker-scaffold05975-snap-gene-0.16, g72000, g2351, g50374, g30986,
g57515, g4808, augustus_masked-scaffold07973-abinit-gene-0.2, augustus_masked-scaffold07786-abinit-gene-0.3, g8263, maker-scaffold07511-augustus-gene-0.7, g38173, snap_masked-scaffold01142-abinit-gene-0.22, g34090, g30958, maker-scaffold02250-snap-gene-0.24, g79562, g63470, maker-scaffold29771-snap-gene-0.1, g63672, g25541, maker-scaffold12904-augustus-gene-0.3, g52078, g74887, maker-scaffold01927-augustus-gene-0.11, g52173, g14748, g62906, g61163, g19940,
g36483, g74876, g55082, g69128, g58585, maker-scaffold02379-snap-gene-0.28, g41560, g70638, g67018, g65966, g39474, g51926, g39811, g25935, g59471, g68691, maker-scaffold05473-snap-gene-0.16, g14700, g65231, maker-scaffold00901-snap-gene-0.35, augustus_masked-scaffold00535-abinit-gene-1.0, maker-scaffold13874-augustus-gene-0.2, g20132, g68027, g73179,
g42398, g56657, augustus_masked-scaffold17048-abinit-gene-0.0, snap_masked-scaffold01582-abinit-gene-0.27, maker-scaffold00098-snap-gene-0.34, g11471, g14271, g47521, g17204, g77962, g37008, g20415, g14982, snap_masked-scaffold24000-abinit-gene-0.1, augustus_masked-scaffold01965-abinit-gene-0.1, g58348, g1864, g45075, g47147, maker-scaffold13778-augustus-gene-0.4, g75932, g49221, g37116, maker-scaffold09553-snap-gene-0.8, g47378,
g65204, g8951, g39219, g40875, g72382, g65226, g5635, g19547, maker-scaffold00290-augustus-gene-0.46, augustus_masked-scaffold16401-abinit-gene-0.0, g10524, g54010, g19489, g70978, g74505, g29194, g23122, g22933, snap_masked-scaffold14279-abinit-gene-0.3, g76437, g73606, g43773, g17595, g50091, augustus_masked-scaffold05387-abinit-gene-0.6,
g69973, maker-scaffold00922-snap-gene-0.47, g434, maker-scaffold11196-augustus-gene-0.7, g944, g42184, maker-scaffold01325-augustus-gene-0.31, g77518, g30745, g40429, g64623, g3724, g10877, g42426, g63700, g1459, g67472, g37505, g20039, maker-scaffold08025-augustus-gene-0.12, g54253, g71808, g9338, g53589, g56427,
g54182, g65217, g59729, g38120, g4899, g77396, g10630, g41801, g80268, g72797, g71495, g71340, augustus_masked-scaffold11098-abinit-gene-0.0, g32115, g13259, g67026, g8480, g75544, g6354, maker-scaffold08797-augustus-gene-0.7, g72353, g72467, g26299, g50433, g75933,
g24327, g56677, g15586, g10252, g23358, g55858, g36997, augustus_masked-scaffold02737-abinit-gene-0.7, g57920, g64518, g44529, g6678, g31470, g18463, g55004, g8409, augustus_masked-scaffold05451-abinit-gene-0.7, g69038, g42373, maker-scaffold05051-snap-gene-0.12, g41422, g46561, augustus_masked-scaffold06408-abinit-gene-0.2, g3532, g67043,
maker-scaffold07089-snap-gene-0.22, maker-scaffold06953-snap-gene-0.18, maker-scaffold02579-augustus-gene-0.20, g12331, g60661, g65710, maker-scaffold04678-snap-gene-0.15, g50148, g64306, g51249, maker-scaffold06956-augustus-gene-0.13, g77625, g60149, g36264, maker-scaffold10546-snap-gene-0.13, g56785, g33824, g70792, g43090, g65342, g35969, g59403, g74745, g5403, g22091,
g40213, g43503, g12258, g13724, g3788, augustus_masked-scaffold09433-abinit-gene-0.0, g42974, g54970, g38723, g42831, g58803, augustus_masked-scaffold02048-abinit-gene-0.0, g24426, g16457, maker-scaffold00176-augustus-gene-1.23, maker-scaffold09571-snap-gene-0.8, g77239, g26920, maker-scaffold16481-augustus-gene-0.3, snap_masked-scaffold03629-abinit-gene-0.14, g26236, g64507, g69150, g46181, g2550,
g22475, g61099, g78441, g71731, g26323, g50499, augustus_masked-scaffold00416-abinit-gene-1.9, g12826, g38606, g44456, g1784, g29391, g55460, maker-scaffold08279-snap-gene-0.14, g20093, g53902, g38069, g24587, g60262, g69842, g626, g54199, snap_masked-scaffold05972-abinit-gene-0.7, maker-scaffold03978-snap-gene-0.18, g21405,
g24707, g62885, g14943, g57280, g29406, g62700, g61955, g33219, g71911, g13037, g24072, g13836, g7823, g41968, g24513, g73605, g63506, g29185, augustus_masked-scaffold02737-abinit-gene-0.5, g62019, g61937, g73843, g72567, g12020, g65450,
g21618, g67294, g45510, g42326, maker-scaffold09526-snap-gene-0.8, g43740, g72733, g54915, augustus_masked-scaffold08320-abinit-gene-0.1, g21006, g60004, g9270, g11431, g18738, g9806, g37311, g10182, g42731, g64763, g120, g61122, g46896, maker-scaffold02085-snap-gene-0.24, g57081, g43385,
g38090, g19385, maker-scaffold06991-augustus-gene-0.12, g1022, g14708, g33028, g63226, maker-scaffold06261-augustus-gene-0.11, g66319, g17259, maker-scaffold02555-snap-gene-0.29, g33948, maker-scaffold10923-snap-gene-0.8, g38860, g14783, maker-scaffold00848-snap-gene-0.40, g8066, g5400, g77589, g41684, snap_masked-scaffold00697-abinit-gene-0.20, snap_masked-scaffold06527-abinit-gene-0.10, g58226, g41586, g56970,
g31298, g56171, snap_masked-scaffold14059-abinit-gene-0.3, g44782, g3700, g8339, maker-scaffold00552-snap-gene-0.34, g22647, g76366, g5449, g29513, g14480, augustus_masked-scaffold06101-abinit-gene-0.2, g50054, g72262, g13934, g58530, maker-scaffold27357-augustus-gene-0.2, g60458, g44758, g26377, g639, g72050, g77289, g44104,
maker-scaffold05545-augustus-gene-0.14, g39278, g72466, g50428, g59053, maker-scaffold02111-snap-gene-0.34, g73052, g10603, augustus_masked-scaffold00138-abinit-gene-0.3, augustus_masked-scaffold05591-abinit-gene-0.5, snap_masked-scaffold17633-abinit-gene-0.1, g73465, augustus_masked-scaffold03292-abinit-gene-0.1, g57165, g42137, maker-scaffold00378-augustus-gene-0.36, snap_masked-scaffold13335-abinit-gene-0.4, g49271, g26144, g13777, g68994, g41078, g24675, g72555, g58659,
g37476, g17330, g38471, g66147, g38490, g40678, g6830, g6839, g5116, g37149, g11166, g8855, g64153, g31746, g5376, snap_masked-scaffold02353-abinit-gene-0.25, g73076, g10056, g20081, g27693, maker-scaffold02823-augustus-gene-0.28, g34583, maker-scaffold00032-snap-gene-1.47, g43168, g33197,
maker-scaffold15671-snap-gene-0.4, g69931, g9292, g49812, maker-scaffold16311-snap-gene-0.4, g26625, g47561, g21662, maker-scaffold22533-augustus-gene-0.2, g70904, maker-scaffold00747-snap-gene-0.48, g13851, g1738, g62478, g45583, g47739, maker-scaffold03990-snap-gene-0.20, maker-scaffold02180-augustus-gene-0.15, g64020, g69040, g78626, g46975, maker-scaffold06449-augustus-gene-0.18, maker-scaffold00679-augustus-gene-0.38, g51261,
g51762, g35013, maker-scaffold01680-snap-gene-0.33, maker-scaffold00094-augustus-gene-1.37, g68622, g27355, g42617, maker-scaffold06138-augustus-gene-0.12, g59132, maker-scaffold05894-snap-gene-0.11, g39103, g26146, g73468, g58760, g38991, g25262, g76845, g76557, g66135, g72804, maker-scaffold00702-augustus-gene-0.38, g74279, g18915, g63786, augustus_masked-scaffold04492-abinit-gene-0.5,
g41767, g43278, maker-scaffold01838-augustus-gene-0.29, g4675, maker-scaffold02638-snap-gene-0.34, g63777, maker-scaffold04049-snap-gene-0.26, g74440, g8959, augustus_masked-scaffold13174-abinit-gene-0.3, g52301, g40932, g30239, g18178, g13086, g15841, g57166, g49958, g60573, g25734, g24565, g23661, maker-scaffold00653-snap-gene-0.45, maker-scaffold08054-augustus-gene-0.8, maker-scaffold19921-augustus-gene-0.4,
g16317, g56295, g13017, maker-scaffold15866-snap-gene-0.10, g43370, g20126, g6625, g67411, g19306, g64654, maker-scaffold01292-augustus-gene-0.26, g67881, maker-scaffold10444-snap-gene-0.15, g74982, snap_masked-scaffold11860-abinit-gene-0.1, g6341, g50455, g43701, maker-scaffold04722-snap-gene-0.19, g62397, g33029, g31016, g55378, g3106, g77091,
g59817, maker-scaffold00899-augustus-gene-0.33, augustus_masked-scaffold20672-abinit-gene-0.0, g80173, g31558, g69054, g44584, g73117, maker-scaffold04676-snap-gene-0.15, snap_masked-scaffold00182-abinit-gene-0.25, g50179, g3541, g15476, g16398, g16747, g4690, g73838, g35035, g62758, g74981, g30847, augustus_masked-scaffold00457-abinit-gene-0.1, maker-scaffold01605-snap-gene-0.38, g58388, g71646,
g10873, g31812, g37359, augustus_masked-scaffold05358-abinit-gene-0.1, maker-scaffold00255-augustus-gene-0.40, g34904, g18659, g71980, g53885, g60192, g54248, maker-scaffold01970-snap-gene-0.42, g79136, g22268, g10417, maker-scaffold05365-augustus-gene-0.12, g50231, g33780, augustus_masked-scaffold12364-abinit-gene-0.4, g71199, g23459, g51104, g41031, g59648, g28786,
g33902, maker-scaffold02127-snap-gene-0.21, g24345, g26095, g72316, g15419, g78803, g36201, maker-scaffold01051-snap-gene-0.42, g24607, snap_masked-scaffold01219-abinit-gene-0.20, g60124, g14192, g38459, g66309, maker-scaffold00433-snap-gene-0.41, g44085, augustus_masked-scaffold08498-abinit-gene-0.0, g48293, g72250, g74928, g48764, maker-scaffold03580-augustus-gene-0.25, g44205, g68469,
g53577, g33261, g33924, g43085, augustus_masked-scaffold02199-abinit-gene-0.8, g34121, g11429, g64234, g58307, g54482, g3506, g8431, g53719, g72491, maker-scaffold00504-augustus-gene-0.20, g46248, g66631, g60699, g54851, g49927, maker-scaffold18445-snap-gene-0.5, g68080, g7500, g63401, g18695,
g59627, g66747, maker-scaffold06661-augustus-gene-0.9, g27639, snap_masked-scaffold12397-abinit-gene-0.7, g68151, g60779, g6240, g72231, g61436, g65747, g77231, g74222, g59739, maker-scaffold03512-snap-gene-0.20, g67366, g65847, g1451, g69474, g71628, augustus_masked-scaffold05300-abinit-gene-0.3, g61941, g71326, g66111, g5898,
augustus_masked-scaffold01775-abinit-gene-0.7, g39963, g7524, g29781, g387, g59011, g1054, g71233, g45617, g31719, g20914, g31238, g57588, g34202, maker-scaffold00857-augustus-gene-0.44, g77937, g55296, g2746, g20656, g30405, maker-scaffold01740-augustus-gene-0.20, g21482, snap_masked-scaffold22456-abinit-gene-0.2, maker-scaffold01008-augustus-gene-0.43, g13456,
maker-scaffold06101-snap-gene-0.17, g52256, g17042, g50676, g32237, maker-scaffold02345-augustus-gene-0.24, g37775, g62897, g37415, maker-scaffold01452-augustus-gene-0.32, augustus_masked-scaffold02847-abinit-gene-0.5, g63734, g77310, g31777, g42101, g38177, maker-scaffold03700-snap-gene-0.23, g46682, g58218, g63569, g74043, g54388, snap_masked-scaffold19070-abinit-gene-0.1, g34878, g19623,
g16424, augustus_masked-scaffold21296-abinit-gene-0.0, g3772, g33946, maker-scaffold04945-augustus-gene-0.14, g47094, g30322, g72859, g66740, snap_masked-scaffold01148-abinit-gene-0.17, g42376, g44920, g27600, snap_masked-scaffold06020-abinit-gene-0.12, g52077, g23018, g2864, g56361, g12719, maker-scaffold21347-snap-gene-0.4, g325, g73827, g16569, g13952, g75098
